MapMan bin: Protein biosynthesis > organelle machinery > plastidial ribosome > large ribosomal subunit proteome > component psRPL6
Species: Cucumis sativus L.
Database: MapMan bin assignment (PLAZA 5.0)
Identifier: 17.7.2.1.6
Parent bin: Protein biosynthesis > organelle machinery > plastidial ribosome > large ribosomal subunit proteome

Genes assigned to this bin (1):
- CsaV3_7G003660
